MapMan bin: RNA processing > RNA homeostasis > Exon Junction complex (EJC) > peripheral components > component PYM
Species: Physcomitrium patens
Database: MapMan bin assignment (MapMan store resource 542)
Identifier: 16.4.5.2.3
Parent bin: RNA processing > RNA homeostasis > Exon Junction complex (EJC) > peripheral components

Genes assigned to this bin (1):
- pp3c4_27250v3.1
